Protein lipoylation via endogenous pathway in Salibaculum griseiflavum

Class: Protein modification. Proteins placed by automatic annotation (unreviewed entries).

Sub-pathway: protein N(6)-(lipoyl)lysine from octanoyl-[acyl-carrier-protein]
Step 1 of 2: lipoyl(octanoyl) transferase (EC 2.3.1.181). Genes: lipB (DFK10_13475, A0A2V1P0G7)
  octanoyl-[ACP] + L-lysyl-[protein] = N(6)-octanoyl-L-lysyl-[protein] + holo-[ACP] + H(+) [RHEA:17665]
Step 2 of 2: lipoyl synthase (EC 2.8.1.8). Genes: lipA (DFK10_14320, A0A2V1P0I5)
  [[Fe-S] cluster scaffold protein carrying a second [4Fe-4S](2+) cluster] + N(6)-octanoyl-L-lysyl-[protein] + 2 oxidized [2Fe-2S]-[ferredoxin] + 2 S-adenosyl-L-methionine + 4 H(+) = [[Fe-S] cluster scaffold protein] + N(6)-[(R)-dihydrolipoyl]-L-lysyl-[protein] + 4 Fe(3+) + 2 hydrogen sulfide + 2 5'-deoxyadenosine + 2 L-methionine + 2 reduced [2Fe-2S]-[ferredoxin] [RHEA:16585]
